benzoyl-β-D-glucopyranose biosynthesis

Organism: Carica papaya
Source: PapayaCyc enzyme list, placed on PMN pathways by enzyme name (computationally predicted pathway/genome database)

Steps:
1. benzoate + UDP-α-D-glucose => benzoyl-β-D-glucopyranose + UDP (EC 2.4.1; RXN-11660)
   enzyme: UDP-glucose: benzoate glucosyltransferase, encoded by EVM.TU.SUPERCONTIG_601.4

Genes (1): EVM.TU.SUPERCONTIG_601.4

Identifier: PWY-7468
Synonyms: benzoyl-β-D-glucose biosynthesis
Pathway class: Phenylpropanoid Derivative Biosynthesis
Linked pathways: benzoate -> benzoate biosynthesis I (CoA-dependent, β-oxidative)
Evidence in the reference record: experimental
References: PMID 16995908, 22639586, 21876149, 21443624, 20835386, 10536024, 15148404, 20040536, 23532069, 23258535

Summary (from the reference record of this pathway):
Avenacins are triterpene glucosides which act as phytoalexins and allelopathic agents conferring resistance against soil-borne pathogens and influencing the development of close neighbors [PMID 10536024, 16995908]. The occurrence of the phytoalexic avenacins appears to be restricted to the genus Avena which is an expression of a highly specialized defense biochemistry. In general, triterpenes are valued compounds with a wide range of commercial applications and because of that in the focus of metabolic engineering. One of the major goals is to re-introduce lost traits of resistance into cultivated crops [PMID 22639586]. As a general rule genes in plant biochemical pathways, unlike bacterial biochemical pathways, have been regarded as unlinked. However, the avenacin biosynthesis appears to be carried out by an avenacin biosynthetic gene cluster which implies a high degree of coordination regarding avenacin synthesis, transport and sequestration, all of which must be precisely orchestrated in time and space between different cell organelles and compartments [PMID 21876149, 15148404, 21443624, 20040536]. The formation of benzoyl-β-D-glucopyranose (this pathway) as acyl-donor is critical for the biosynthesis of avenacin A-2 (see avenacin A-2 biosynthesis) and the other benzoate acylated avenacin, i.e. avenacin B-2. It has been demonstrated that the C-21 acylation of the avenacin skeleton is pivotal for the biological activity of this antimicrobial agent [PMID 20835386]. The glucosylation of benzoate is catalyzed by two glucosyltransferases, SAD10 (UGT74H5) and UGT74H6 which are capable to glucosylate both anthranilate and benzoate. SAD10 appears to be included in the avenacin biosynthetic gene cluster but UGT74H6, although catalyzing the same reaction, albeit with lower efficiency, may have other or additional biochemical functions in Avena [PMID 23258535]. Co-expression of three SAD gens, i.e. SAD9 (anthranilate N-methyltransferase), SAD10 (N-methylanthranilate glucosyltransferase) and SAD7 (des-acyl avenacin A acyltransferase) demonstrated that those SAD genes are involved in consecutive steps of the acylation of avenacin and that a loss of any of them resulted in enhanced disease susceptibility of the respective mutant [PMID 23532069].
